# Ncoa2
Organism: Mus musculus (translated from human by orthology)
Identifier: Q61026
Protein name: Nuclear receptor coactivator 2

Regulation collected from pathway and interaction resources:
Esr1 (Estrogen receptor) activates Ncoa2 [DIP, HINT, HPRD, LMPID, Lit-BM-17, SignaLink3; PMID 9430642, 11014206, 11265755, 11937504, 12554772, 12612084, 12630920, 12714702, 14766010, 15657427, 16648639, 17468738, 17949766, 18344977, 19460354, 20348541, 22517684, 23524984, 24771768, 26836308, 26928945, 27107013, 27870835, 28042045, 28306507, 29739819, 33177154, 34006920, 35859859, 36516582, 38045063, 9192892, 9875847, 16645043, 17697320, 18499756, 26487511, 9774463, 11477071, 23331499]
Ar (Androgen receptor) activates Ncoa2 [CancerCellMap, DIP, HINT, HPRD, IntAct, Lit-BM-17, NetPath, SPIKE, Wang; PMID 10601285, 10454556, 10935543, 12588987, 12810069, 14593076, 15563469, 17591767, 9717843, 14966121, 15684378, 18780293, 16713569]
Crebbp activates Ncoa2 [HINT, HPRD, Lit-BM-17, SPIKE, Wang; PMID 15657427, 15987788, 9430642, 9192892, 17145710]
Ep300 (Histone acetyltransferase p300) activates Ncoa2 [HINT, HPRD, Lit-BM-17, Wang; PMID 10490106, 15731352, 9920895, 20448036]
Cdk9 (Cyclin-dependent kinase 9) activates Ncoa2 [HPRD, PhosphoSite, SIGNOR, iPTMnet; PMID 22158970, 33593309, 29170386]
Atm (Serine-protein kinase ATM) acts on Ncoa2 [SPIKE; PMID 17525332]
Atr acts on Ncoa2 [SPIKE; PMID 18077418]
Cdk4 (Cyclin-dependent kinase 4) acts on Ncoa2 [HPRD, PhosphoPoint; PMID 12130539]
Mapk3 (Mitogen-activated protein kinase 3) acts on Ncoa2 [HPRD, PhosphoSite, iPTMnet, phosphoELM; PMID 11301320]
Myc (Myc proto-oncogene protein) inhibits Ncoa2 [SPIKE; PMID 17093053]
Prkdc (DNA-dependent protein kinase catalytic subunit) acts on Ncoa2 [SPIKE; PMID 20068231]
Signalling regulators without a cited paper, each acts on Ncoa2: Csnk2a1 [HPRD, PhosphoSite, iPTMnet]; Mapk1 [HPRD, PhosphoSite, iPTMnet, phosphoELM]; Mapk14 [iPTMnet]
Signalling regulators without a cited paper, each activates Ncoa2: Fgr, Kat2b, Pkn1, Sirt1 [Wang]; Gnai1 [KEGG]; Senp1, Smo [Cui2007, Wang]
Ar (Androgen receptor) represses transcription of Ncoa2 [DoRothEA-A, HTRIdb, ReMap, RegNetwork, TFactS, TRED, DoRothEA confidence A; PMID 17079484, 20610535]
Ctnnb1 (Catenin beta-1) induces transcription of Ncoa2 [TRRUST; PMID 16141201]
Esr1 (Estrogen receptor) induces transcription of Ncoa2 [RegNetwork, SIGNOR, TRED, DoRothEA confidence D; PMID 11477071]
Foxp3 (Forkhead box protein P3) regulates transcription of Ncoa2 [HTRIdb; PMID 20554955]
Phosphorylation at Ser469 by Cdk9 [HPRD, PhosphoSite, SIGNOR; PMID 29170386]; Csnk2a1 [HPRD, PhosphoSite]
Phosphorylation at Ser487 by Cdk9 [HPRD, PhosphoSite, SIGNOR; PMID 29170386]; Csnk2a1 [HPRD, PhosphoSite]
Phosphorylation at Ser493 by Cdk9 [HPRD, PhosphoSite, SIGNOR; PMID 29170386]; Csnk2a1 [HPRD, PhosphoSite]
Phosphorylation at Ser499 by Cdk9 [HPRD, PhosphoSite, SIGNOR; PMID 29170386]; Csnk2a1 [HPRD, PhosphoSite]
Phosphorylation at Ser736 by Mapk14 [PhosphoSite]; Mapk3 [HPRD, PhosphoSite, phosphoELM]; Mapk1 [HPRD, PhosphoSite, phosphoELM]
Binding partners, no direction known: Arnt [HPRD, Lit-BM-17, SPIKE; PMID 12024042]; Carm1 [HINT, HPRD, Wang; PMID 16923966, 18511550, 10381882]; Cox5b [Cui2007, Wang]; Ctnnb1 [HPRD, SPIKE; PMID 12588987]; Esr2 [HINT, Lit-BM-17; PMID 11014206, 11500849, 12554772, 12630920, 21612236]; Hnf4a [HINT, HPRD, SPIKE; PMID 23485969, 9812974]; Magea10 [Cui2007, Wang]; Magea3 [Cui2007, Wang]; Magea5 [Cui2007, Wang]; Ncoa1 [BioGRID, NetPath; PMID 9751728, 18780293]; Nkx2-1 [HPRD, MPPI; PMID 10617585]; Nr5a2 [DIP, HINT; PMID 22504882, 15707893, 15897460, 21391689, 26553876, 27694446, 31419141, 32631515, 33335203, 35503419]; Ppfia1 [HPRD, SPIKE; PMID 11931740, 16713569]; Prmt1 [HPRD, SPIKE; PMID 11050077, 16713569]; Psmb9 [HPRD, Lit-BM-17; PMID 16957778]; Ptpn11 [Cui2007, Wang]; Rbpj [Cui2007, Wang]; Rora [HPRD, SPIKE; PMID 10478845, 16713569]; Sin3a [Cui2007, Wang]; Smad2 [Cui2007, Wang]; Smad3 [Cui2007, Wang]; Sp1 [Cui2007, Wang]; Spen [Cui2007, Wang]; Tgif1 [Cui2007, Wang]; Thrb [HINT, HPRD, Lit-BM-17; PMID 11435616, 11518802, 26289479, 31655060, 35507418, 9920895, 12612084]; Vdr [BioGRID, HINT, HPRD, Lit-BM-17; PMID 10748178, 11514567, 12612084, 12893883, 15919723, 21478865, 12089346, 12796488]